1,4-dihydroxy-2-naphthoate biosynthesis in Natronobacterium haloterrestre

Class: Quinol/quinone metabolism. Proteins placed by automatic annotation (unreviewed entries).

Sub-pathway: 1,4-dihydroxy-2-naphthoate from chorismate
Step 2 of 7: 2-succinyl-5-enolpyruvyl-6-hydroxy-3-cyclohexene-1-carboxylic-acid synthase (EC 2.2.1.9). Genes: menD (SAMN05444422_103400, A0A1I1FQR5)
  isochorismate + 2-oxoglutarate + H(+) = 5-enolpyruvoyl-6-hydroxy-2-succinyl-cyclohex-3-ene-1-carboxylate + CO2 [RHEA:25593]
Step 4 of 7: o-succinylbenzoate synthase (EC 4.2.1.113). Genes: menC (SAMN05444422_103392, A0A1I1FIE6)
  (1R,6R)-6-hydroxy-2-succinyl-cyclohexa-2,4-diene-1-carboxylate = 2-succinylbenzoate + H2O [RHEA:10196]
Step 6 of 7: 1,4-dihydroxy-2-naphthoyl-CoA synthase (EC 4.1.3.36). Genes: menB (SAMN05444422_103397, A0A1I1FJV4)
  2-succinylbenzoyl-CoA + H(+) = 1,4-dihydroxy-2-naphthoyl-CoA + H2O [RHEA:26562]
